Pyridoxal 5'-phosphate salvage in Luteimonas chenhongjianii

Class: Cofactor metabolism. Proteins placed by automatic annotation (unreviewed entries).

Sub-pathway: pyridoxal 5'-phosphate from pyridoxine 5'-phosphate
Step 1 of 1: pyridoxal 5'-phosphate synthase (EC 1.4.3.5). Genes: pdxH (CNR27_13505, A0A290XGS6)
  pyridoxine 5'-phosphate + O2 = pyridoxal 5'-phosphate + H2O2 [RHEA:15149]
  pyridoxamine 5'-phosphate + O2 + H2O = pyridoxal 5'-phosphate + H2O2 + NH4(+) [RHEA:15817]
